EMBL GEMs Cohnella thermotolerans DSM 17683: Cell Envelope Biosynthesis
Organism: Cohnella thermotolerans DSM 17683
101 reactions and 50 genes.
The model file names no subsystems; reactions are grouped by the subsystem or pathway that their identifiers have in BiGG, VMH, KEGG or MetaCyc, so a group may be only a fragment of its pathway.

1. 3-oxoacyl-[acyl-carrier-protein] reductase (n-C4:0), EC 1.1.1.100
   Acetoacetyl-ACP + H+ + NADPH ⇌ (3R)-3-Hydroxyacyl-[acyl-carrier protein] + NADP+  (cytosol)
   Genes: WP_027092306.1 or WP_027093585.1 or WP_027094662.1 or WP_035154963.1 or WP_084423257.1

2. 3-hydroxyacyl-[acyl-carrier-protein] dehydratase (n-C4:0), EC 4.2.1.58
   (3R)-3-Hydroxyacyl-[acyl-carrier protein] → But-2-enoyl-[acyl-carrier protein] + H2O  (cytosol)

3. Enoyl-[acyl-carrier-protein] reductase (NADH) (n-C4:0), EC 2.3.1.-
   But-2-enoyl-[acyl-carrier protein] + H+ + NADH → Butyryl-ACP (n-C4:0ACP) + NAD+  (cytosol)

4. 3-oxoacyl-[acyl-carrier-protein] synthase (n-C6:0), EC 2.3.1.86
   Butyryl-ACP (n-C4:0ACP) + H+ + Malonyl-[acyl-carrier protein] → 3-Oxohexanoyl-[acyl-carrier protein] + Acyl carrier protein + CO2  (cytosol)
   Genes: WP_027090919.1 or WP_027090923.1 or WP_027094059.1 or WP_027094231.1

5. 3-oxoacyl-[acyl-carrier-protein] reductase (n-C6:0), EC 2.3.1.86
   3-Oxohexanoyl-[acyl-carrier protein] + H+ + NADPH ⇌ (R)-3-Hydroxyhexanoyl-[acyl-carrier protein] + NADP+  (cytosol)
   Genes: WP_027092306.1 or WP_027093585.1 or WP_027094662.1 or WP_035154963.1 or WP_084423257.1

6. 3-hydroxyacyl-[acyl-carrier-protein] dehydratase (n-C6:0), EC 4.2.1.59
   (R)-3-Hydroxyhexanoyl-[acyl-carrier protein] → H2O + Trans-Hex-2-enoyl-[acyl-carrier protein]  (cytosol)

7. Enoyl-[acyl-carrier-protein] reductase (NADH) (n-C6:0), EC 2.3.1.-
   H+ + NADH + Trans-Hex-2-enoyl-[acyl-carrier protein] → Hexanoyl-ACP (n-C6:0ACP) + NAD+  (cytosol)

8. 3-oxoacyl-[acyl-carrier-protein] synthase (n-C8:0), EC 2.3.1.86
   H+ + Hexanoyl-ACP (n-C6:0ACP) + Malonyl-[acyl-carrier protein] → 3-Oxooctanoyl-[acyl-carrier protein] + Acyl carrier protein + CO2  (cytosol)
   Genes: WP_027090919.1 or WP_027090923.1 or WP_027094059.1 or WP_027094231.1

9. 3-oxoacyl-[acyl-carrier-protein] reductase (n-C8:0), EC 2.3.1.86
   3-Oxooctanoyl-[acyl-carrier protein] + H+ + NADPH ⇌ (R)-3-Hydroxyoctanoyl-[acyl-carrier protein] + NADP+  (cytosol)
   Genes: WP_027092306.1 or WP_027093585.1 or WP_027094662.1 or WP_035154963.1 or WP_084423257.1

10. Acyl-[acyl-carrier-protein] synthetase (n-C14:0), EC 6.2.1.20
   Acyl carrier protein + ATP + Tetradecanoate (n-C14:0) → AMP + Myristoyl-ACP (n-C14:0ACP) + Diphosphate  (cytosol)

11. 3-oxoacyl-[acyl-carrier-protein] synthase (n-C16:0), EC 2.3.1.86
   H+ + Malonyl-[acyl-carrier protein] + Myristoyl-ACP (n-C14:0ACP) → 3-Oxohexadecanoyl-[acyl-carrier protein] + Acyl carrier protein + CO2  (cytosol)
   Genes: WP_027090919.1 or WP_027090923.1 or WP_027094059.1 or WP_027094231.1

12. 3-oxoacyl-[acyl-carrier-protein] reductase (n-C16:0), EC 2.3.1.86
   3-Oxohexadecanoyl-[acyl-carrier protein] + H+ + NADPH ⇌ R-3-hydroxypalmitoyl-[acyl-carrier protein] + NADP+  (cytosol)
   Genes: WP_027092306.1 or WP_027093585.1 or WP_027094662.1 or WP_035154963.1 or WP_084423257.1

13. 3-hydroxyacyl-[acyl-carrier-protein] dehydratase (n-C16:0), EC 4.2.1.59
   R-3-hydroxypalmitoyl-[acyl-carrier protein] → H2O + Trans-Hexadec-2-enoyl-[acyl-carrier protein]  (cytosol)

14. Enoyl-[acyl-carrier-protein] reductase (NADH) (n-C16:0), EC 1.3.1.9
   H+ + NADH + Trans-Hexadec-2-enoyl-[acyl-carrier protein] → NAD+ + Palmitoyl-ACP (n-C16:0ACP)  (cytosol)

15. 3-oxoacyl-[acyl-carrier-protein] synthase (n-C18:0), EC 2.3.1.41
   H+ + Malonyl-[acyl-carrier protein] + Palmitoyl-ACP (n-C16:0ACP) → 3-Oxooctadecanoyl-[acyl-carrier protein] + Acyl carrier protein + CO2  (cytosol)
   Genes: WP_027090919.1 or WP_027090923.1 or WP_027094059.1

16. 3-oxoacyl-[acyl-carrier-protein] reductase (n-C18:0), EC 1.1.1.100
   3-Oxooctadecanoyl-[acyl-carrier protein] + H+ + NADPH ⇌ (R)-3-Hydroxyoctadecanoyl-[acyl-carrier protein] + NADP+  (cytosol)
   Genes: WP_027092306.1 or WP_027093585.1 or WP_027094662.1 or WP_035154963.1 or WP_084423257.1

17. 3-hydroxyacyl-[acyl-carrier-protein] dehydratase (n-C18:0), EC 4.2.1.61
   (R)-3-Hydroxyoctadecanoyl-[acyl-carrier protein] → H2O + Trans-octadec-2-enoyl-[acyl-carrier protein]  (cytosol)

18. Enoyl-[acyl-carrier-protein] reductase (NADH) (n-C18:0), EC 1.3.1.9
   H+ + NADH + Trans-octadec-2-enoyl-[acyl-carrier protein] → NAD+ + Octadecanoyl-ACP (n-C18:0ACP)  (cytosol)

19. Acyl-[acyl-carrier-protein] synthetase  (n-C16:0), EC 6.2.1.20
   Acyl carrier protein + ATP + Hexadecanoate (n-C16:0) → AMP + Palmitoyl-ACP (n-C16:0ACP) + Diphosphate  (cytosol)

20. Acyl-[acyl-carrier-protein] synthetase  (n-C16:1)
   Acyl carrier protein + ATP + Hexadecenoate (n-C16:1) → AMP + Cis-hexadec-9-enoyl-[acyl-carrier protein] (n-C16:1) + Diphosphate  (cytosol)

21. 3-oxoacyl-[acyl-carrier-protein] synthase (n-C18:1), EC 2.3.1.179
   H+ + Cis-hexadec-9-enoyl-[acyl-carrier protein] (n-C16:1) + Malonyl-[acyl-carrier protein] → 3-oxo-cis-vacc-11-enoyl-[acyl-carrier protein] + Acyl carrier protein + CO2  (cytosol)
   Genes: WP_027090919.1 or WP_027090923.1 or WP_027094059.1

22. 3-oxoacyl-[acyl-carrier-protein] reductase (n-C18:1), EC 1.1.1.100
   3-oxo-cis-vacc-11-enoyl-[acyl-carrier protein] + H+ + NADPH → (R)-3-hydroxy-cis-vacc-11-enoyl-[acyl-carrier protein] + NADP+  (cytosol)
   Genes: WP_027092306.1 or WP_027093585.1 or WP_027094662.1 or WP_035154963.1 or WP_084423257.1

23. 3-hydroxyacyl-[acyl-carrier-protein] dehydratase (n-C18:1), EC 4.2.1.61
   (R)-3-hydroxy-cis-vacc-11-enoyl-[acyl-carrier protein] → H2O + Trans-3-cis-11-vacceoyl-[acyl-carrier protein]  (cytosol)

24. Enoyl-[acyl-carrier-protein] reductase (NADH) (n-C18:1), EC 1.3.1.9
   H+ + NADH + Trans-3-cis-11-vacceoyl-[acyl-carrier protein] → NAD+ + Cis-octadec-11-enoyl-[acyl-carrier protein] (n-C18:1)  (cytosol)

25. Acyl-[acyl-carrier-protein] synthetase  (n-C8:0), EC 6.2.1.
   Acyl carrier protein + ATP + Octanoate (n-C8:0) → AMP + Octanoyl-ACP (n-C8:0ACP) + Diphosphate  (cytosol)

26. 3-oxoacyl-[acyl-carrier-protein] synthase (n-C10:0), EC 2.3.1.86
   H+ + Malonyl-[acyl-carrier protein] + Octanoyl-ACP (n-C8:0ACP) → 3-Oxodecanoyl-[acyl-carrier protein] + Acyl carrier protein + CO2  (cytosol)
   Genes: WP_027090919.1 or WP_027090923.1 or WP_027094059.1 or WP_027094231.1

27. 3-oxoacyl-[acyl-carrier-protein] reductase (n-C10:0), EC 2.3.1.86
   3-Oxodecanoyl-[acyl-carrier protein] + H+ + NADPH ⇌ (R)-3-Hydroxydecanoyl-[acyl-carrier protein] + NADP+  (cytosol)
   Genes: WP_027092306.1 or WP_027093585.1 or WP_027094662.1 or WP_035154963.1 or WP_084423257.1

28. 3-hydroxyacyl-[acyl-carrier-protein] dehydratase (n-C10:0), EC 4.2.1.59
   (R)-3-Hydroxydecanoyl-[acyl-carrier protein] → H2O + Trans-Dec-2-enoyl-[acyl-carrier protein]  (cytosol)

29. Enoyl-[acyl-carrier-protein] reductase (NADPH) (n-C10:0), EC 2.3.1.86
   H+ + NADPH + Trans-Dec-2-enoyl-[acyl-carrier protein] → Decanoyl-ACP (n-C10:0ACP) + NADP+  (cytosol)

30. 3-oxoacyl-[acyl-carrier-protein] synthase (n-C12:0), EC 2.3.1.86
   Decanoyl-ACP (n-C10:0ACP) + H+ + Malonyl-[acyl-carrier protein] → 3-Oxododecanoyl-[acyl-carrier protein] + Acyl carrier protein + CO2  (cytosol)
   Genes: WP_027090919.1 or WP_027090923.1 or WP_027094059.1 or WP_027094231.1

31. 3-oxoacyl-[acyl-carrier-protein] reductase (n-C12:0), EC 2.3.1.86
   3-Oxododecanoyl-[acyl-carrier protein] + H+ + NADPH ⇌ (R)-3-Hydroxydodecanoyl-[acyl-carrier protein] + NADP+  (cytosol)
   Genes: WP_027092306.1 or WP_027093585.1 or WP_027094662.1 or WP_035154963.1 or WP_084423257.1

32. Trans-2-decenoyl-ACP isomerase
   Trans-Dec-2-enoyl-[acyl-carrier protein] ⇌ Cis-dec-3-enoyl-[acyl-carrier protein] (n-C10:1)  (cytosol)

33. 3-oxoacyl-[acyl-carrier-protein] synthase (n-C12:1), EC 2.3.1.41
   Cis-dec-3-enoyl-[acyl-carrier protein] (n-C10:1) + H+ + Malonyl-[acyl-carrier protein] → 3-oxo-cis-dodec-5-enoyl-[acyl-carrier protein] + Acyl carrier protein + CO2  (cytosol)
   Genes: WP_027090919.1 or WP_027090923.1

34. 3-oxoacyl-[acyl-carrier-protein] reductase (n-C12:1), EC 1.1.1.100
   3-oxo-cis-dodec-5-enoyl-[acyl-carrier protein] + H+ + NADPH → (R)-3-hydroxy-cis-dodec-5-enoyl-[acyl-carrier protein] + NADP+  (cytosol)
   Genes: WP_027092306.1 or WP_027093585.1 or WP_027094662.1 or WP_035154963.1 or WP_084423257.1

35. 3-hydroxyacyl-[acyl-carrier-protein] dehydratase (n-C12:1), EC 4.2.1.61
   (R)-3-hydroxy-cis-dodec-5-enoyl-[acyl-carrier protein] → H2O + Trans-3-cis-5-dodecenoyl-[acyl-carrier protein]  (cytosol)

36. Enoyl-[acyl-carrier-protein] reductase (NADH) (n-C12:1), EC 1.3.1.9
   H+ + NADH + Trans-3-cis-5-dodecenoyl-[acyl-carrier protein] → Cis-dodec-5-enoyl-[acyl-carrier protein] (n-C12:1) + NAD+  (cytosol)

37. 3-oxoacyl-[acyl-carrier-protein] synthase (n-C14:1), EC 2.3.1.41
   Cis-dodec-5-enoyl-[acyl-carrier protein] (n-C12:1) + H+ + Malonyl-[acyl-carrier protein] → 3-oxo-cis-myristol-7-eoyl-[acyl-carrier protein] + Acyl carrier protein + CO2  (cytosol)
   Genes: WP_027090919.1 or WP_027090923.1

38. 3-oxoacyl-[acyl-carrier-protein] reductase (n-C14:1), EC 1.1.1.100
   3-oxo-cis-myristol-7-eoyl-[acyl-carrier protein] + H+ + NADPH → (R)-3-hydroxy-cis-myristol-7-eoyl-[acyl-carrier protein] + NADP+  (cytosol)
   Genes: WP_027092306.1 or WP_027093585.1 or WP_027094662.1 or WP_035154963.1 or WP_084423257.1

39. 3-hydroxyacyl-[acyl-carrier-protein] dehydratase (n-C14:1), EC 4.2.1.61
   (R)-3-hydroxy-cis-myristol-7-eoyl-[acyl-carrier protein] → H2O + Trans-3-cis-7-myristoleoyl-[acyl-carrier protein]  (cytosol)

40. Enoyl-[acyl-carrier-protein] reductase (NADPH) (n-C14:1), EC 1.3.1.10
   H+ + NADPH + Trans-3-cis-7-myristoleoyl-[acyl-carrier protein] → NADP+ + Cis-tetradec-7-enoyl-[acyl-carrier protein] (n-C14:1)  (cytosol)

41. 3-oxoacyl-[acyl-carrier-protein] synthase (n-C16:1), EC 2.3.1.41
   H+ + Malonyl-[acyl-carrier protein] + Cis-tetradec-7-enoyl-[acyl-carrier protein] (n-C14:1) → 3-oxo-cis-palm-9-eoyl-[acyl-carrier protein] + Acyl carrier protein + CO2  (cytosol)
   Genes: WP_027090919.1 or WP_027090923.1

42. 3-oxoacyl-[acyl-carrier-protein] reductase (n-C16:1), EC 1.1.1.100
   3-oxo-cis-palm-9-eoyl-[acyl-carrier protein] + H+ + NADPH → (R)-3-hydroxy-cis-palm-9-eoyl-[acyl-carrier protein] + NADP+  (cytosol)
   Genes: WP_027092306.1 or WP_027093585.1 or WP_027094662.1 or WP_035154963.1 or WP_084423257.1

43. 3-hydroxyacyl-[acyl-carrier-protein] dehydratase (n-C16:1), EC 4.2.1.61
   (R)-3-hydroxy-cis-palm-9-eoyl-[acyl-carrier protein] → H2O + Trans-3-cis-9-palmitoleoyl-[acyl-carrier protein]  (cytosol)

44. Enoyl-[acyl-carrier-protein] reductase (NADH) (n-C16:1), EC 1.3.1.9
   H+ + NADH + Trans-3-cis-9-palmitoleoyl-[acyl-carrier protein] → Cis-hexadec-9-enoyl-[acyl-carrier protein] (n-C16:1) + NAD+  (cytosol)

45. 3-oxoacyl-[acyl-carrier-protein] synthase (n-C14:0), EC 2.3.1.86
   Dodecanoyl-ACP (n-C12:0ACP) + H+ + Malonyl-[acyl-carrier protein] → 3-Oxotetradecanoyl-[acyl-carrier protein] + Acyl carrier protein + CO2  (cytosol)
   Genes: WP_027090919.1 or WP_027090923.1 or WP_027094059.1 or WP_027094231.1

46. 3-oxoacyl-[acyl-carrier-protein] reductase (n-C14:0), EC 2.3.1.86
   3-Oxotetradecanoyl-[acyl-carrier protein] + H+ + NADPH ⇌ (R)-3-Hydroxytetradecanoyl-[acyl-carrier protein] + NADP+  (cytosol)
   Genes: WP_027092306.1 or WP_027093585.1 or WP_027094662.1 or WP_035154963.1 or WP_084423257.1

47. D-alanine-D-alanine ligase (reversible), EC 6.3.2.4
   2 D-Alanine + ATP ⇌ ADP + D-Alanyl-D-alanine + H+ + Phosphate  (cytosol)
   Genes: WP_027092487.1 or WP_027093933.1

48. UDP-N-acetylmuramoyl-L-alanyl-D-glutamyl-meso-2,6-diaminopimeloyl-D-alanyl-D-alanine synthetase, EC 6.3.2.10
   D-Alanyl-D-alanine + ATP + UDP-N-acetylmuramoyl-L-alanyl-D-gamma-glutamyl-meso-2,6-diaminopimelate → ADP + H+ + Phosphate + UDP-N-acetylmuramoyl-L-alanyl-D-glutamyl-meso-2,6-diaminopimeloyl-D-alanyl-D-alanine  (cytosol)
   Genes: WP_027091077.1

49. Phospho-N-acetylmuramoyl-pentapeptide-transferase (meso-2,6-diaminopimelate), EC 2.7.8.13
   Undecaprenyl phosphate + UDP-N-acetylmuramoyl-L-alanyl-D-glutamyl-meso-2,6-diaminopimeloyl-D-alanyl-D-alanine → Undecaprenyl-diphospho-N-acetylmuramoyl-L-alanyl-D-glutamyl-meso-2,6-diaminopimeloyl-D-alanyl-D-alanine + UMP  (cytosol)
   Genes: WP_027091076.1

50. UDP-N-acetylglucosamine-N-acetylmuramyl-(pentapeptide)pyrophosphoryl-undecaprenol N-acetylglucosamine transferase, EC 2.4.1.227
   UDP-N-acetyl-D-glucosamine + Undecaprenyl-diphospho-N-acetylmuramoyl-L-alanyl-D-glutamyl-meso-2,6-diaminopimeloyl-D-alanyl-D-alanine → H+ + Undecaprenyl-diphospho-N-acetylmuramoyl-(N-acetylglucosamine)-L-ala-D-glu-meso-2,6-diaminopimeloyl-D-ala-D-ala + UDP  (cytosol)
   Genes: WP_027091073.1 or WP_027094128.1

51. Ethanolamine ammonia-lyase, EC 4.3.1.7
   Ethanolamine → Acetaldehyde + Ammonium  (cytosol)
   Genes: WP_027091256.1 and WP_027091257.1

52. Fatty-acid-CoA ligase (decanoate transport via vectoral Co-A coupling)
   ATP [cytosol] + CoA [cytosol] + Decanoate (n-C10:0) [periplasm] + H+ [periplasm] → AMP [cytosol] + Decanoyl-CoA (n-C10:0CoA) [cytosol] + H+ [cytosol] + Diphosphate [cytosol]
   Genes: WP_027091264.1 or WP_027094057.1 or WP_027094646.1

53. Fatty-acid-CoA ligase (dodecanoate transport via vectoral Co-A coupling)
   ATP [cytosol] + CoA [cytosol] + Dodecanoate (n-C12:0) [periplasm] + H+ [periplasm] → AMP [cytosol] + Dodecanoyl-CoA (n-C12:0CoA) [cytosol] + H+ [cytosol] + Diphosphate [cytosol]
   Genes: WP_027091264.1 or WP_027094057.1 or WP_027094646.1

54. Fatty-acid-CoA ligase (tetradecanoate transport via vectoral Co-A coupling)
   ATP [cytosol] + CoA [cytosol] + H+ [periplasm] + Tetradecanoate (n-C14:0) [periplasm] → AMP [cytosol] + H+ [cytosol] + Diphosphate [cytosol] + Tetradecanoyl-CoA (n-C14:0CoA) [cytosol]
   Genes: WP_027091264.1 or WP_027094057.1 or WP_027094646.1

55. Fatty-acid-CoA thioesterase (tetradecanoate), EC 3.1.2.2
   H2O + Tetradecanoyl-CoA (n-C14:0CoA) → CoA + H+ + Tetradecanoate (n-C14:0)  (cytosol)
   Genes: WP_027091468.1

56. Fatty-acid-CoA ligase (tetradecenoate transport via vectoral Co-A coupling)
   ATP [cytosol] + CoA [cytosol] + H+ [periplasm] + Tetradecenoate (n-C14:1) [periplasm] → AMP [cytosol] + H+ [cytosol] + Diphosphate [cytosol] + Tetradecenoyl-CoA (n-C14:1CoA) [cytosol]
   Genes: WP_027091264.1 or WP_027094057.1 or WP_027094646.1

57. Fatty-acid-CoA thioesterase (tetradecenoate)
   H2O + Tetradecenoyl-CoA (n-C14:1CoA) → CoA + H+ + Tetradecenoate (n-C14:1)  (cytosol)

58. Fatty-acid-CoA ligase (hexadecanoate transport via vectoral Co-A coupling)
   ATP [cytosol] + CoA [cytosol] + H+ [periplasm] + Hexadecanoate (n-C16:0) [periplasm] → AMP [cytosol] + H+ [cytosol] + Palmitoyl-CoA (n-C16:0CoA) [cytosol] + Diphosphate [cytosol]
   Genes: WP_027091264.1 or WP_027094057.1 or WP_027094646.1

59. Fatty-acid-CoA thioesterase (hexadecanoate), EC 3.1.2.22
   H2O + Palmitoyl-CoA (n-C16:0CoA) → CoA + H+ + Hexadecanoate (n-C16:0)  (cytosol)
   Genes: WP_027091468.1

60. Fatty-acid-CoA ligase (hexadecenoate transport via vectoral Co-A coupling)
   ATP [cytosol] + CoA [cytosol] + H+ [periplasm] + Hexadecenoate (n-C16:1) [periplasm] → AMP [cytosol] + H+ [cytosol] + Hexadecenoyl-CoA (n-C16:1CoA) [cytosol] + Diphosphate [cytosol]
   Genes: WP_027091264.1 or WP_027094057.1 or WP_027094646.1

61. Fatty-acid-CoA thioesterase (hexadecenoate)
   H2O + Hexadecenoyl-CoA (n-C16:1CoA) → CoA + H+ + Hexadecenoate (n-C16:1)  (cytosol)
   Genes: WP_027091468.1

62. Fatty-acid-CoA ligase (octadecanoate transport via vectoral Co-A coupling)
   ATP [cytosol] + CoA [cytosol] + H+ [periplasm] + Octadecanoate (n-C18:0) [periplasm] → AMP [cytosol] + H+ [cytosol] + Diphosphate [cytosol] + Stearoyl-CoA (n-C18:0CoA) [cytosol]
   Genes: WP_027091264.1 or WP_027094057.1 or WP_027094646.1

63. Fatty-acid-CoA thioesterase (octadecanoate), EC 3.1.2.2
   H2O + Stearoyl-CoA (n-C18:0CoA) → CoA + H+ + Octadecanoate (n-C18:0)  (cytosol)

64. Fatty-acid-CoA ligase (octadecenoate transport via vectoral Co-A coupling)
   ATP [cytosol] + CoA [cytosol] + H+ [periplasm] + Octadecenoate (n-C18:1) [periplasm] → AMP [cytosol] + H+ [cytosol] + Octadecenoyl-CoA (n-C18:1CoA) [cytosol] + Diphosphate [cytosol]
   Genes: WP_027091264.1 or WP_027094057.1 or WP_027094646.1

65. Fatty-acid-CoA ligase (hexanoate transport via vectoral Co-A coupling)
   ATP [cytosol] + CoA [cytosol] + H+ [periplasm] + Hexanoate (n-C6:0) [periplasm] → AMP [cytosol] + H+ [cytosol] + Hexanoyl-CoA (n-C6:0CoA) [cytosol] + Diphosphate [cytosol]
   Genes: WP_027091264.1 or WP_027094057.1 or WP_027094646.1

66. Fatty-acid-CoA ligase (octanoate transport via vectoral Co-A coupling)
   ATP [cytosol] + CoA [cytosol] + H+ [periplasm] + Octanoate (n-C8:0) [periplasm] → AMP [cytosol] + H+ [cytosol] + Octanoyl-CoA (n-C8:0CoA) [cytosol] + Diphosphate [cytosol]
   Genes: WP_027091264.1 or WP_027094057.1 or WP_027094646.1

67. Fatty-acid-CoA thioesterase (octanoate)
   H2O + Octanoyl-CoA (n-C8:0CoA) → CoA + H+ + Octanoate (n-C8:0)  (cytosol)

68. Glucosamine-1-phosphate N-acetyltransferase, EC 2.3.1.157
   Acetyl-CoA + D-Glucosamine 1-phosphate → N-Acetyl-D-glucosamine 1-phosphate + CoA + H+  (cytosol)
   Genes: WP_027092137.1

69. UDP-N-acetylglucosamine diphosphorylase, EC 2.7.7.23
   N-Acetyl-D-glucosamine 1-phosphate + H+ + UTP → Diphosphate + UDP-N-acetyl-D-glucosamine  (cytosol)
   Genes: WP_027092137.1

70. UDP-N-acetylglucosamine 1-carboxyvinyltransferase, EC 2.5.1.7
   Phosphoenolpyruvate + UDP-N-acetyl-D-glucosamine → Phosphate + UDP-N-acetyl-3-O-(1-carboxyvinyl)-D-glucosamine  (cytosol)
   Genes: WP_027091071.1 or WP_027091866.1 or WP_027094292.1

71. UDP-N-acetylenolpyruvoylglucosamine reductase, EC 1.3.1.98
   H+ + NADPH + UDP-N-acetyl-3-O-(1-carboxyvinyl)-D-glucosamine → NADP+ + UDP-N-acetylmuramate  (cytosol)
   Genes: WP_027091072.1

72. UDP-N-acetylmuramoyl-L-alanine synthetase, EC 6.3.2.8
   L-Alanine + ATP + UDP-N-acetylmuramate → ADP + H+ + Phosphate + UDP-N-acetylmuramoyl-L-alanine  (cytosol)
   Genes: WP_027092675.1

73. UDP-N-acetylmuramoyl-L-alanyl-D-glutamate synthetase, EC 6.3.2.9
   ATP + D-Glutamate + UDP-N-acetylmuramoyl-L-alanine → ADP + H+ + Phosphate + UDP-N-acetylmuramoyl-L-alanyl-D-glutamate  (cytosol)
   Genes: WP_027091075.1

74. UDP-N-acetylmuramoyl-L-alanyl-D-glutamyl-meso-2,6-diaminopimelate synthetase, EC 6.3.2.13
   Meso-2,6-Diaminoheptanedioate + ATP + UDP-N-acetylmuramoyl-L-alanyl-D-glutamate → ADP + H+ + Phosphate + UDP-N-acetylmuramoyl-L-alanyl-D-gamma-glutamyl-meso-2,6-diaminopimelate  (cytosol)
   Genes: WP_027091078.1

75. Alpha-D-glucose cytidylyltransferase, EC 2.7.7.33
   CTP + D-Glucose 1-phosphate + H+ ⇌ Diphosphate + CDP-glucose  (cytosol)
   Genes: WP_027092629.1

76. CDP glucose 4 6 dehydratase, EC 4.2.1.45
   CDP-glucose → H2O + CDP-4-dehydro-6-deoxy-D-glucose  (cytosol)

77. CDP 4 dehydro 6 deoxyglucose reductase
   H+ + NADH + CDP-4-dehydro-6-deoxy-D-glucose → H2O + NAD+ + CDP-4-dehydro-3-6-dideoxy-D-glucose  (cytosol)

78. CDP abequose synthase
   H+ + NADH + CDP-4-dehydro-3-6-dideoxy-D-glucose → NAD+ + CDP-abequose  (cytosol)

79. Glucose-1-phosphate thymidylyltransferase, EC 2.7.7.24
   DTTP + D-Glucose 1-phosphate + H+ → DTDPglucose + Diphosphate  (cytosol)
   Genes: WP_027092629.1

80. DTDPglucose 4,6-dehydratase, EC 4.2.1.46
   DTDPglucose → DTDP-4-dehydro-6-deoxy-D-glucose + H2O  (cytosol)
   Genes: WP_027090815.1 or WP_035155782.1

81. DTDP-4-dehydrorhamnose 3,5-epimerase, EC 5.1.3.13
   DTDP-4-dehydro-6-deoxy-D-glucose → DTDP-4-dehydro-6-deoxy-L-mannose  (cytosol)
   Genes: WP_027092627.1

82. UTP-glucose-1-phosphate uridylyltransferase (irreversible), EC 2.7.7.9
   D-Glucose 1-phosphate + H+ + UTP → Diphosphate + UDPglucose  (cytosol)
   Genes: WP_027091012.1 or WP_027092727.1

83. UDPglucose 6-dehydrogenase, EC 1.1.1.22
   H2O + 2 NAD+ + UDPglucose → 3 H+ + 2 NADH + UDP-D-glucuronate  (cytosol)
   Genes: WP_027091959.1 or WP_027092719.1 or WP_027093287.1 or WP_084423133.1

84. Glutamine-fructose-6-phosphate transaminase, EC 2.6.1.16
   D-Fructose 6-phosphate + L-Glutamine → D-Glucosamine 6-phosphate + L-Glutamate  (cytosol)
   Genes: WP_027092962.1

85. Phosphoglucosamine mutase, EC 5.4.2.10
   D-Glucosamine 1-phosphate ⇌ D-Glucosamine 6-phosphate  (cytosol)
   Genes: WP_027092961.1

86. Glutamate racemase, EC 5.1.1.3
   D-Glutamate ⇌ L-Glutamate  (cytosol)
   Genes: WP_027091282.1

87. Murein D,D-carboxypeptidase (murein5p3p) (periplasm), EC 3.4.16.4
   H2O + Two linked disacharide pentapeptide and tripeptide murein units (uncrosslinked, middle of chain) → D-Alanine + Two linked disacharide tetrapeptide and tripeptide murein units (uncrosslinked, middle of chain)  (extracellular space)
   Genes: WP_051318395.1

88. Murein polymerizing transglycosylase
   2 Undecaprenyl-diphospho-N-acetylmuramoyl-(N-acetylglucosamine)-L-ala-D-glu-meso-2,6-diaminopimeloyl-D-ala-D-ala → 2 H+ + Two linked disacharide pentapeptide murein units (uncrosslinked, middle of chain) + 2 Undecaprenyl diphosphate  (extracellular space)
   Genes: WP_051318002.1

89. Murein crosslinking transpeptidase 1A:(A2pm->D-ala) (periplasm)
   Two linked disacharide pentapeptide murein units (uncrosslinked, middle of chain) → D-Alanine + Two disacharide linked murein units, pentapeptide crosslinked tetrapeptide (A2pm->D-ala) (middle of chain)  (extracellular space)
   Genes: WP_051318002.1

90. Murein D,D-carboxypeptidase (murein5px4p) (periplasm), EC 3.4.16.4
   H2O + Two disacharide linked murein units, pentapeptide crosslinked tetrapeptide (A2pm->D-ala) (middle of chain) → D-Alanine + Two disacharide linked murein units, tetrapeptide corsslinked tetrapeptide (A2pm->D-ala) (middle of chain)  (extracellular space)
   Genes: WP_051318395.1

91. Murein crosslinking transpeptidase 1B:(A2pm->A2pm) (periplasm)
   Two linked disacharide pentapeptide murein units (uncrosslinked, middle of chain) → D-Alanyl-D-alanine + Two disacharide linked murein units, pentapeptide corsslinked tripeptide (A2pm->A2pm) (middle of chain)  (extracellular space)
   Genes: WP_051318002.1

92. Murein D,D-carboxypeptidase (murein5p5p) (periplasm), EC 3.4.16.4
   H2O + Two linked disacharide pentapeptide murein units (uncrosslinked, middle of chain) → D-Alanine + Two linked disacharide pentapeptide and tetrapeptide murein units (uncrosslinked, middle of chain)  (extracellular space)
   Genes: WP_051318395.1

93. Murein D,D-carboxypeptidase (murein5p4p) (periplasm), EC 3.4.16.4
   H2O + Two linked disacharide pentapeptide and tetrapeptide murein units (uncrosslinked, middle of chain) → D-Alanine + Two linked disacharide tetrapeptide murein units (uncrosslinked, middle of chain)  (extracellular space)
   Genes: WP_051318395.1

94. Murein polymerizing transglycosylase 2 (three linked units)
   Two linked disacharide pentapeptide murein units (uncrosslinked, middle of chain) + Undecaprenyl-diphospho-N-acetylmuramoyl-(N-acetylglucosamine)-L-ala-D-glu-meso-2,6-diaminopimeloyl-D-ala-D-ala → H+ + Three linked disacharide pentapeptide murein units (uncrosslinked, middle of chain) + Undecaprenyl diphosphate  (extracellular space)
   Genes: WP_051318002.1

95. Murein crosslinking transpeptidase 1A:(A2pm->D-ala) (periplasm)
   Three linked disacharide pentapeptide murein units (uncrosslinked, middle of chain) → 2 D-Alanine + Three disacharide linked murein units (pentapeptide crosslinked tetrapeptide (A2pm->D-ala) tetrapeptide corsslinked tetrapeptide (A2pm->D-ala)) (middle of chain)  (extracellular space)
   Genes: WP_051318002.1

96. Murein D,D-carboxypeptidase (murein5px4px4p) (periplasm), EC 3.4.16.4
   H2O + Three disacharide linked murein units (pentapeptide crosslinked tetrapeptide (A2pm->D-ala) tetrapeptide corsslinked tetrapeptide (A2pm->D-ala)) (middle of chain) → D-Alanine + Three disacharide linked murein units (tetrapeptide crosslinked tetrapeptide (A2pm->D-ala) & tetrapeptide corsslinked tetrapeptide (A2pm->D-ala)) (middle of chain)  (extracellular space)
   Genes: WP_051318395.1

97. O-antigen Acetyl-Transferase
   Acetyl-CoA + Undecaprenyl diphosphate galactose-rhamnose-mannose-abequose → CoA + Undecaprenyl diphosphate galactose-rhamnose-mannose-abequose-acetyl  (cytosol)

98. Undecaprenyl-diphosphatase
   H2O + Undecaprenyl diphosphate → H+ + Phosphate + Undecaprenyl phosphate  (cytosol)
   Genes: WP_027092705.1 or WP_027093511.1 or WP_035155216.1

99. Undecaprenyl phosphate transport (external to cytoplasm)
   Undecaprenyl phosphate [extracellular space] → Undecaprenyl phosphate [cytosol]

100. GDP-mannose phyrophosphatase, EC 3.6.1.21
   GDP-D-mannose + H2O → GMP + 2 H+ + D-Mannose 1-phosphate  (cytosol)

101. Mannose-1-phosphate guanylyltransferase (GDP), EC 2.7.7.22
   GDP + H+ + D-Mannose 1-phosphate → GDP-D-mannose + Phosphate  (cytosol)
   Genes: WP_027091958.1 or WP_027093851.1 or WP_027094481.1